# Enzyme classification > EC_3 hydrolases > EC_3.5 hydrolase acting on carbon-nitrogen bond, other than peptide bond

Organism: Glycine max
Source: MapMan bin assignment (MapMan store resource 533)

Genes assigned to this bin (6):
- glyma.13g332600
- LOC100795684 (bifunctional riboflavin biosynthesis protein RIBA 1, chloroplastic)
- glyma.14g147700
- LOC100817383 (aminoacylase-1)
- LOC100783172 (aminoacylase-1)
- LOC100778763 (bifunctional riboflavin biosynthesis protein RIBA 1, chloroplastic)

Identifier: 50.3.5
Parent bin: Enzyme classification > EC_3 hydrolases
